Organism: Paraburkholderia lycopersici. Proteins placed by automatic annotation (unreviewed entries).

Member: gamma-glutamyltransferase (EC 2.3.2.2); glutathione gamma-glutamate hydrolase (EC 3.4.19.13). Genes: SAMN05421548_108155 (A0A1G6N0B0)
  an N-terminal (5-L-glutamyl)-[peptide] + an alpha-amino acid = 5-L-glutamyl amino acid + an N-terminal L-alpha-aminoacyl-[peptide] [RHEA:23904]
  an S-substituted glutathione + H2O = an S-substituted L-cysteinylglycine + L-glutamate [RHEA:59468]
  glutathione + H2O = L-cysteinylglycine + L-glutamate [RHEA:28807]

Pathway: glutathione metabolism (sulfur metabolism) in Paraburkholderia lycopersici.
